Organism: Melipona quadrifasciata. Proteins placed by automatic annotation (unreviewed entries).

Sub-pathway: selenocysteinyl-tRNA(Sec) from L-seryl-tRNA(Sec) (archaeal/eukaryal route)
Step 2 of 2: O-phospho-L-seryl-tRNA(Sec):L-selenocysteinyl-tRNA synthase (EC 2.9.1.2). Genes: WN51_00687 (A0A0M8ZX71)
  O-phospho-L-seryl-tRNA(Sec) + selenophosphate + H2O = L-selenocysteinyl-tRNA(Sec) + 2 phosphate [RHEA:25041]

Pathway: selenocysteinyl-tRNA(Sec) biosynthesis (aminoacyl-trna biosynthesis) in Melipona quadrifasciata.
